(S)-allantoin degradation in Shinella zoogloeoides

Class: Nitrogen metabolism. Proteins placed by automatic annotation (unreviewed entries).

Member: ureidoglycolate lyase (EC 4.3.2.3). Genes: allA (GR156_14100, A0A6N8TDV6), allA (GR156_18045, A0A6N8TM73)
  (S)-ureidoglycolate = urea + glyoxylate [RHEA:11304]
